Peroxisome in Henningerozyma blattae
Subsystem of ecModel_batch (Yeast-Species-GEMs, ec_Tetrapisispora_blattae_GEM), a genome-scale metabolic model of Henningerozyma blattae. It holds 116 reactions and 20 genes.

1. acetyl-CoA C-acyltransferase (palmitoyl-CoA) (r_0100), EC 2.3.1.16
   3-oxooctadecanoyl-CoA + CoA => acetyl-CoA + palmitoyl-CoA  (peroxisome)
   Genes: POT1

2. carnitine O-acetyltransferase (r_0253), EC 2.3.1.7
   (R)-carnitine + acetyl-CoA => CoA + O-acetylcarnitine  (peroxisome)
   Genes: CAT2

3. acyl-CoA oxidase (hexadecanoyl-CoA) (r_0123), EC 1.3.3.6
   oxygen + palmitoyl-CoA => hexadec-2-enoyl-CoA + hydrogen peroxide  (peroxisome)
   Genes: POX1

4. fatty-acid--CoA ligase (hexadecanoate) (reversible) (r_0402_REV), EC 6.2.1.3
   AMP + diphosphate + palmitoyl-CoA => ATP + CoA + palmitate  (peroxisome)
   Genes: FAA2

5. fatty-acid--CoA ligase (hexadecanoate) (r_0402), EC 6.2.1.3
   ATP + CoA + palmitate => AMP + diphosphate + palmitoyl-CoA  (peroxisome)
   Genes: FAA2

6. acetyl-CoA C-acyltransferase (tetracosanoyl-CoA) (r_0101), EC 2.3.1.16
   3-oxohexacosanoyl-CoA + CoA => acetyl-CoA + tetracosanoyl-CoA  (peroxisome)
   Genes: POT1

7. acyl-CoA oxidase (tetracosanoyl-CoA) (r_2241), EC 1.3.3.6
   oxygen + tetracosanoyl-CoA => hydrogen peroxide + trans-tetracos-2-enoyl-CoA  (peroxisome)
   Genes: POX1

8. acetyl-CoA C-acyltransferase (myristoyl-CoA) (r_0102), EC 2.3.1.16
   3-oxopalmitoyl-CoA + CoA => acetyl-CoA + myristoyl-CoA  (peroxisome)
   Genes: POT1

9. acyl-CoA oxidase (tetradecanoyl-CoA) (r_0125), EC 1.3.3.6
   myristoyl-CoA + oxygen => hydrogen peroxide + trans-tetradec-2-enoyl-CoA  (peroxisome)
   Genes: POX1

10. fatty-acid--CoA ligase (tetradecanoate) (reversible) (r_0412_REV), EC 6.2.1.3
   AMP + diphosphate + myristoyl-CoA => ATP + CoA + myristate  (peroxisome)
   Genes: FAA2

11. fatty-acid--CoA ligase (tetradecanoate) (r_0412), EC 6.2.1.3
   ATP + CoA + myristate => AMP + diphosphate + myristoyl-CoA  (peroxisome)
   Genes: FAA2

12. acetyl-CoA C-acyltransferase (lauroyl-CoA) (r_0105), EC 2.3.1.16
   3-oxotetradecanoyl-CoA + CoA => acetyl-CoA + lauroyl-CoA  (peroxisome)
   Genes: POT1

13. acyl-CoA oxidase (dodecanoyl-CoA) (r_0121), EC 1.3.3.6
   lauroyl-CoA + oxygen => hydrogen peroxide + trans-dodec-2-enoyl-CoA  (peroxisome)
   Genes: POX1

14. fatty-acid--CoA ligase (dodecanoate) (reversible) (r_0400_REV), EC 6.2.1.3
   AMP + diphosphate + lauroyl-CoA => ATP + CoA + laurate  (peroxisome)
   Genes: FAA2

15. fatty-acid--CoA ligase (dodecanoate) (r_0400), EC 6.2.1.3
   ATP + CoA + laurate => AMP + diphosphate + lauroyl-CoA  (peroxisome)
   Genes: FAA2

16. acetyl-CoA C-acyltransferase (octanoyl-CoA) (r_0106), EC 2.3.1.16
   3-oxodecanoyl-CoA + CoA => acetyl-CoA + octanoyl-CoA  (peroxisome)
   Genes: POT1

17. acyl-CoA oxidase (octanoyl-CoA) (r_2238), EC 1.3.3.6
   octanoyl-CoA + oxygen => hydrogen peroxide + trans-oct-2-enoyl-CoA  (peroxisome)
   Genes: POX1

18. fatty-acid--CoA ligase (octanoate) (reversible) (r_0410_REV), EC 6.2.1.3
   AMP + diphosphate + octanoyl-CoA => ATP + CoA + octanoate  (peroxisome)
   Genes: FAA2

19. fatty-acid--CoA ligase (octanoate) (r_0410), EC 6.2.1.3
   ATP + CoA + octanoate => AMP + diphosphate + octanoyl-CoA  (peroxisome)
   Genes: FAA2

20. acetyl-CoA C-acyltransferase (decanoyl-CoA) (r_0107), EC 2.3.1.16
   3-oxolauroyl-CoA + CoA => acetyl-CoA + decanoyl-CoA  (peroxisome)
   Genes: POT1

21. acyl-CoA oxidase (decanoyl-CoA) (r_0120), EC 1.3.3.6
   decanoyl-CoA + oxygen => hydrogen peroxide + trans-dec-2-enoyl-CoA  (peroxisome)
   Genes: POX1

22. fatty-acid--CoA ligase (decanoate) (reversible) (r_0399_REV), EC 6.2.1.3
   AMP + decanoyl-CoA + diphosphate => ATP + CoA + decanoate  (peroxisome)
   Genes: FAA2

23. fatty-acid--CoA ligase (decanoate) (r_0399), EC 6.2.1.3
   ATP + CoA + decanoate => AMP + decanoyl-CoA + diphosphate  (peroxisome)
   Genes: FAA2

24. alanine glyoxylate aminotransferase (r_0156), EC 2.6.1.44
   glyoxylate + L-alanine => L-glycine + pyruvate  (cytoplasm)
   Genes: AGX1

25. carnitine O-acetyltransferase (r_0252), EC 2.3.1.7
   (R)-carnitine + acetyl-CoA => CoA + O-acetylcarnitine  (cytoplasm)
   Genes: YAT1 or YAT2

26. carnitine O-acetyltransferase (r_0254), EC 2.3.1.7
   CoA + O-acetylcarnitine => (R)-carnitine + acetyl-CoA  (mitochondrion)
   Genes: CAT2

27. catalase (r_0256), EC 1.11.1.6
   2 hydrogen peroxide => 2 H2O + oxygen  (peroxisome)
   Genes: CTA1

28. NAD diphosphatase (r_0764), EC 3.6.1.22
   H2O + NAD => AMP + 2 H+ + NMN  (peroxisome)
   Genes: NPY1

29. acetyl-CoA C-acyltransferase (acetyl-CoA) (r_2283), EC 2.3.1.16
   CoA + acetoacetyl-CoA => 2 acetyl-CoA  (peroxisome)
   Genes: POT1

30. acetyl-CoA C-acyltransferase (butanoyl-CoA) (r_2284), EC 2.3.1.16
   CoA + 3-oxohexanoyl-CoA => acetyl-CoA + butanoyl-CoA  (peroxisome)
   Genes: POT1

31. acyl-CoA oxidase (butanoyl-CoA) (r_2236), EC 1.3.3.6
   oxygen + butanoyl-CoA => hydrogen peroxide + but-2-enoyl-CoA  (peroxisome)
   Genes: POX1

32. acetyl-CoA C-acyltransferase (hexanoyl-CoA) (r_2285), EC 2.3.1.16
   CoA + 3-oxooctanoyl-CoA => acetyl-CoA + hexanoyl-CoA  (peroxisome)
   Genes: POT1

33. acyl-CoA oxidase (hexanoyl-CoA) (r_2237), EC 1.3.3.6
   oxygen + hexanoyl-CoA => hydrogen peroxide + trans-hex-2-enoyl-CoA  (peroxisome)
   Genes: POX1

34. acetyl-CoA C-acyltransferase (stearoyl-CoA) (r_2286), EC 2.3.1.16
   CoA + 3-oxoicosanoyl-CoA => acetyl-CoA + stearoyl-CoA  (peroxisome)
   Genes: POT1

35. acyl-CoA oxidase (octadecanoyl-CoA) (r_0124), EC 1.3.3.6
   oxygen + stearoyl-CoA => hydrogen peroxide + trans-octadec-2-enoyl-CoA  (peroxisome)
   Genes: POX1

36. fatty-acid--CoA ligase (octadecanoate), peroxisome (reversible) (r_2207_REV), EC 6.2.1.3
   AMP + diphosphate + stearoyl-CoA => ATP + CoA + stearate  (peroxisome)
   Genes: FAA2

37. fatty-acid--CoA ligase (octadecanoate), peroxisome (r_2207), EC 6.2.1.3
   ATP + CoA + stearate => AMP + diphosphate + stearoyl-CoA  (peroxisome)
   Genes: FAA2

38. acetyl-CoA C-acyltransferase (icosanoyl-CoA) (r_2287), EC 2.3.1.16
   CoA + 3-oxodocosanoyl-CoA => acetyl-CoA + icosanoyl-CoA  (peroxisome)
   Genes: POT1

39. acyl-CoA oxidase (icosanoyl-CoA) (r_2239), EC 1.3.3.6
   oxygen + icosanoyl-CoA => hydrogen peroxide + trans-icos-2-enoyl-CoA  (peroxisome)
   Genes: POX1

40. acetyl-CoA C-acyltransferase (docosanoyl-CoA) (r_2288), EC 2.3.1.16
   CoA + 3-oxotetracosanoyl-CoA => acetyl-CoA + docosanoyl-CoA  (peroxisome)
   Genes: POT1

41. acyl-CoA oxidase (docosanoyl-CoA) (r_2240), EC 1.3.3.6
   oxygen + docosanoyl-CoA => hydrogen peroxide + trans-docos-2-enoyl-CoA  (peroxisome)
   Genes: POX1

42. acetyl-CoA C-acyltransferase (cis-tetradec-7-enoyl-CoA) (r_2289), EC 2.3.1.16
   CoA + 3-oxo-cis-hexadec-9-enoyl-CoA => acetyl-CoA + cis-tetradec-7-enoyl-CoA  (peroxisome)
   Genes: POT1

43. acyl-CoA oxidase (cis-tetradec-7-enoyl-CoA) (r_2243), EC 1.3.3.6
   oxygen + cis-tetradec-7-enoyl-CoA => hydrogen peroxide + trans-2,cis-7-tetradecadienoyl-CoA  (peroxisome)
   Genes: POX1

44. acetyl-CoA C-acyltransferase (cis-dodec-5-enoyl-CoA) (r_2290), EC 2.3.1.16
   CoA + 3-oxo-cis-tetradec-7-enoyl-CoA => acetyl-CoA + cis-dodec-5-enoyl-CoA  (peroxisome)
   Genes: POT1

45. acyl-CoA oxidase (cis-dodec-5-enoyl-CoA) (r_2244), EC 1.3.3.6
   oxygen + cis-dodec-5-enoyl-CoA => hydrogen peroxide + trans-2,cis-5-dodecadienoyl-CoA  (peroxisome)
   Genes: POX1

46. delta3,delta2-enoyl-CoA isomerase (trans-2,cis-5-dodecadienoyl-CoA) (r_2296), EC 5.3.3.8
   trans-2,cis-5-dodecadienoyl-CoA => trans-3,cis-5-dodecadienoyl-CoA  (peroxisome)
   Genes: ECI1

47. acetyl-CoA C-acyltransferase (cis-dec-3-enoyl-CoA) (r_2291), EC 2.3.1.16
   CoA + 3-oxo-cis-dodec-5-enoyl-CoA => acetyl-CoA + cis-dec-3-enoyl-CoA  (peroxisome)
   Genes: POT1

48. delta3,delta2-enoyl-CoA isomerase (cis-dec-3-enoyl-CoA) (r_2295), EC 5.3.3.8
   cis-dec-3-enoyl-CoA => trans-dec-2-enoyl-CoA  (peroxisome)
   Genes: ECI1

49. acetyl-CoA C-acyltransferase (cis-hexadec-7-enoyl-CoA) (r_2292), EC 2.3.1.16
   CoA + 3-oxo-cis-octadec-9-enoyl-CoA => acetyl-CoA + cis-hexadec-7-enoyl-CoA  (peroxisome)
   Genes: POT1

50. acyl-CoA oxidase (cis-hexadec-7-enoyl-CoA) (r_2246), EC 1.3.3.6
   oxygen + cis-hexadec-7-enoyl-CoA => hydrogen peroxide + trans-2,cis-7-hexadecadienoyl-CoA  (peroxisome)
   Genes: POX1

51. acetyl-CoA C-acyltransferase (cis-tetradec-5-enoyl-CoA) (r_2293), EC 2.3.1.16
   CoA + 3-oxo-cis-hexadec-7-enoyl-CoA => acetyl-CoA + cis-tetradec-5-enoyl-CoA  (peroxisome)
   Genes: POT1

52. acyl-CoA oxidase (cis-tetradec-5-enoyl-CoA) (r_2247), EC 1.3.3.6
   oxygen + cis-tetradec-5-enoyl-CoA => hydrogen peroxide + trans-2,cis-5-tetradecadienoyl-CoA  (peroxisome)
   Genes: POX1

53. delta3,delta2-enoyl-CoA isomerase (trans-2,cis-5-tetradecadienoyl-CoA) (r_2299), EC 5.3.3.8
   trans-2,cis-5-tetradecadienoyl-CoA => trans-3,cis-5-tetradecadienoyl-CoA  (peroxisome)
   Genes: ECI1

54. acetyl-CoA C-acyltransferase (cis-dodec-3-enoyl-CoA) (r_2294), EC 2.3.1.16
   CoA + 3-oxo-cis-tetradec-5-enoyl-CoA => acetyl-CoA + cis-dodec-3-enoyl-CoA  (peroxisome)
   Genes: POT1

55. delta3,delta2-enoyl-CoA isomerase (cis-dodec-3-enoyl-CoA) (r_2298), EC 5.3.3.8
   cis-dodec-3-enoyl-CoA => trans-dodec-2-enoyl-CoA  (peroxisome)
   Genes: ECI1

56. 2,4-dienoyl-CoA reductase (trans-2,trans-4-dodecadienoyl-CoA) (r_2303), EC 1.3.1.34
   H+ + NADPH + trans-2,trans-4-dodecadienoyl-CoA => NADP(+) + trans-dodec-3-enoyl-CoA  (peroxisome)
   Genes: SPS19

57. isocitrate dehydrogenase (NADP+), peroxisomal (r_0661), EC 1.1.1.42
   isocitrate + NADP(+) => 2-oxoglutarate + CO2 + NADPH  (peroxisome)
   Genes: IDP3

58. delta3,delta2-enoyl-CoA isomerase (trans-dodec-3-enoyl-CoA) (r_2297), EC 5.3.3.8
   trans-dodec-3-enoyl-CoA => trans-dodec-2-enoyl-CoA  (peroxisome)
   Genes: ECI1

59. 2,4-dienoyl-CoA reductase (trans-2,trans-4-tetradecadienoyl-CoA) (r_2304), EC 1.3.1.34
   H+ + NADPH + trans-2,trans-4-tetradecadienoyl-CoA => NADP(+) + trans-tetradec-3-enoyl-CoA  (peroxisome)
   Genes: SPS19

60. delta3,delta2-enoyl-CoA isomerase (trans-tetradec-3-enoyl-CoA) (r_2300), EC 5.3.3.8
   trans-tetradec-3-enoyl-CoA => trans-tetradec-2-enoyl-CoA  (peroxisome)
   Genes: ECI1

61. fatty acyl-CoA transport via ABC system (C12:0) (r_2219)
   ATP [cytoplasm] + H2O [cytoplasm] + lauroyl-CoA [cytoplasm] => ADP [cytoplasm] + H+ [cytoplasm] + lauroyl-CoA [peroxisome] + phosphate [cytoplasm]
   Genes: PXA2 and PXA1

62. fatty acyl-CoA transport via ABC system (C14:0) (r_2220)
   ATP [cytoplasm] + H2O [cytoplasm] + myristoyl-CoA [cytoplasm] => ADP [cytoplasm] + H+ [cytoplasm] + myristoyl-CoA [peroxisome] + phosphate [cytoplasm]
   Genes: PXA2 and PXA1

63. fatty acyl-CoA transport via ABC system (C16:0) (r_2221)
   ATP [cytoplasm] + H2O [cytoplasm] + palmitoyl-CoA [cytoplasm] => ADP [cytoplasm] + H+ [cytoplasm] + palmitoyl-CoA [peroxisome] + phosphate [cytoplasm]
   Genes: PXA2 and PXA1

64. fatty acyl-CoA transport via ABC system (C16:1) (r_2222)
   ATP [cytoplasm] + H2O [cytoplasm] + palmitoleoyl-CoA(4-) [cytoplasm] => ADP [cytoplasm] + H+ [cytoplasm] + phosphate [cytoplasm] + palmitoleoyl-CoA(4-) [peroxisome]
   Genes: PXA2 and PXA1

65. acyl-CoA oxidase (palmitoleoyl-CoA) (r_2242), EC 1.3.3.6
   oxygen + palmitoleoyl-CoA(4-) => hydrogen peroxide + trans-2,cis-9-hexadecadienoyl-CoA  (peroxisome)
   Genes: POX1

66. fatty-acid--CoA ligase (hexadecenoate), peroxisome (reversible) (r_2206_REV), EC 6.2.1.3
   AMP + diphosphate + palmitoleoyl-CoA(4-) => ATP + CoA + palmitoleate  (peroxisome)
   Genes: FAA2

67. fatty-acid--CoA ligase (hexadecenoate), peroxisome (r_2206), EC 6.2.1.3
   ATP + CoA + palmitoleate => AMP + diphosphate + palmitoleoyl-CoA(4-)  (peroxisome)
   Genes: FAA2

68. fatty acyl-CoA transport via ABC system (C18:0) (r_2223)
   ATP [cytoplasm] + H2O [cytoplasm] + stearoyl-CoA [cytoplasm] => ADP [cytoplasm] + H+ [cytoplasm] + phosphate [cytoplasm] + stearoyl-CoA [peroxisome]
   Genes: PXA2 and PXA1

69. fatty acyl-CoA transport via ABC system (C18:1) (r_2224)
   ATP [cytoplasm] + H2O [cytoplasm] + oleoyl-CoA [cytoplasm] => ADP [cytoplasm] + H+ [cytoplasm] + oleoyl-CoA [peroxisome] + phosphate [cytoplasm]
   Genes: PXA2 and PXA1

70. acyl-CoA oxidase (oleoyl-CoA) (r_2245), EC 1.3.3.6
   oleoyl-CoA + oxygen => hydrogen peroxide + trans-2,cis-9-octadecadienoyl-CoA  (peroxisome)
   Genes: POX1

71. fatty-acid--CoA ligase (octadecenoate), peroxisome (reversible) (r_2208_REV), EC 6.2.1.3
   AMP + diphosphate + oleoyl-CoA => ATP + CoA + oleate  (peroxisome)
   Genes: FAA2

72. fatty-acid--CoA ligase (octadecenoate), peroxisome (r_2208), EC 6.2.1.3
   ATP + CoA + oleate => AMP + diphosphate + oleoyl-CoA  (peroxisome)
   Genes: FAA2

73. fatty acyl-CoA transport via ABC system (C20:0) (r_2225)
   ATP [cytoplasm] + H2O [cytoplasm] + icosanoyl-CoA [cytoplasm] => ADP [cytoplasm] + H+ [cytoplasm] + phosphate [cytoplasm] + icosanoyl-CoA [peroxisome]
   Genes: PXA2 and PXA1

74. fatty acyl-CoA transport via ABC system (C22:0) (r_2226)
   ATP [cytoplasm] + H2O [cytoplasm] + docosanoyl-CoA [cytoplasm] => ADP [cytoplasm] + H+ [cytoplasm] + phosphate [cytoplasm] + docosanoyl-CoA [peroxisome]
   Genes: PXA2 and PXA1

75. fatty acyl-CoA transport via ABC system (C24:0) (r_2227)
   ATP [cytoplasm] + H2O [cytoplasm] + tetracosanoyl-CoA [cytoplasm] => ADP [cytoplasm] + H+ [cytoplasm] + phosphate [cytoplasm] + tetracosanoyl-CoA [peroxisome]
   Genes: PXA2 and PXA1

76. fatty acyl-CoA transport via ABC system (C26:0) (r_2228)
   ATP [cytoplasm] + H2O [cytoplasm] + hexacosanoyl-CoA [cytoplasm] => ADP [cytoplasm] + H+ [cytoplasm] + hexacosanoyl-CoA [peroxisome] + phosphate [cytoplasm]
   Genes: PXA2 and PXA1

77. acyl-CoA oxidase (hexacosanoyl-CoA) (r_0122), EC 1.3.3.6
   hexacosanoyl-CoA + oxygen => hydrogen peroxide + trans-hexacos-2-enoyl-CoA  (peroxisome)
   Genes: POX1

78. mevalonate kinase (atp) (No1) (r_0735No1)
   (R)-mevalonate + ATP + 1.2684e-05 prot_I2H2M4 => (R)-5-phosphomevalonic acid + ADP + H+  (cytoplasm)
   Genes: ERG12

79. mevalonate kinase (ctp) (No1) (r_0736No1)
   (R)-mevalonate + CTP + 1.2684e-05 prot_I2H2M4 => (R)-5-phosphomevalonic acid + CDP + H+  (cytoplasm)
   Genes: ERG12

80. mevalonate kinase (gtp) (No1) (r_0737No1)
   (R)-mevalonate + GTP + 1.2684e-05 prot_I2H2M4 => (R)-5-phosphomevalonic acid + GDP + H+  (cytoplasm)
   Genes: ERG12

81. mevalonate kinase (UTP) (No1) (r_0738No1)
   (R)-mevalonate + UTP + 1.2684e-05 prot_I2H2M4 => (R)-5-phosphomevalonic acid + H+ + UDP  (cytoplasm)
   Genes: ERG12

82. isocitrate dehydrogenase (No1) (r_2131No1)
   isocitrate [mitochondrion] + NADP(+) [mitochondrion] + 4.7646e-06 prot_I2H0P2 [cytoplasm] => 2-oxoglutarate [mitochondrion] + CO2 [mitochondrion] + NADPH [mitochondrion]
   Genes: IDP1

83. isocitrate dehydrogenase (NADP) (r_0659), EC 1.1.1.42
   isocitrate + NADP(+) => 2-oxoglutarate + CO2 + NADPH  (cytoplasm)
   Genes: IDP2

84. isocitrate dehydrogenase (NADP) (reversible) (r_0659_REV), EC 1.1.1.42
   2-oxoglutarate + CO2 + NADPH => isocitrate + NADP(+)  (cytoplasm)
   Genes: IDP2

85. fatty-acid--CoA ligase (dodecanoate), ER membrane (r_2194), EC 6.2.1.3
   CoA + ATP + laurate => lauroyl-CoA + AMP + diphosphate  (endoplasmic reticulum membrane)
   Genes: FAA1

86. fatty-acid--CoA ligase (dodecanoate), ER membrane (reversible) (r_2194_REV), EC 6.2.1.3
   lauroyl-CoA + AMP + diphosphate => CoA + ATP + laurate  (endoplasmic reticulum membrane)
   Genes: FAA1

87. fatty-acid--CoA ligase (tetradecanoate), ER membrane (r_2195), EC 6.2.1.3
   CoA + ATP + myristate => myristoyl-CoA + AMP + diphosphate  (endoplasmic reticulum membrane)
   Genes: FAA4 or FAA1

88. fatty-acid--CoA ligase (tetradecanoate), ER membrane (reversible) (r_2195_REV), EC 6.2.1.3
   myristoyl-CoA + AMP + diphosphate => CoA + ATP + myristate  (endoplasmic reticulum membrane)
   Genes: FAA4 or FAA1

89. fatty-acid--CoA ligase (hexadecanoate), ER membrane (r_2196), EC 6.2.1.3
   CoA + ATP + palmitate => palmitoyl-CoA + AMP + diphosphate  (endoplasmic reticulum membrane)
   Genes: FAA4 or FAA1

90. fatty-acid--CoA ligase (hexadecanoate), ER membrane (reversible) (r_2196_REV), EC 6.2.1.3
   palmitoyl-CoA + AMP + diphosphate => CoA + ATP + palmitate  (endoplasmic reticulum membrane)
   Genes: FAA4 or FAA1

91. fatty-acid--CoA ligase (hexadecenoate), ER membrane (r_2197), EC 6.2.1.3
   CoA + ATP + palmitoleate => palmitoleoyl-CoA(4-) + AMP + diphosphate  (endoplasmic reticulum membrane)
   Genes: FAA4 or FAA1

92. fatty-acid--CoA ligase (hexadecenoate), ER membrane (reversible) (r_2197_REV), EC 6.2.1.3
   palmitoleoyl-CoA(4-) + AMP + diphosphate => CoA + ATP + palmitoleate  (endoplasmic reticulum membrane)
   Genes: FAA4 or FAA1

93. fatty-acid--CoA ligase (octadecanoate), ER membrane (r_2198), EC 6.2.1.3
   CoA + ATP + stearate => stearoyl-CoA + AMP + diphosphate  (endoplasmic reticulum membrane)
   Genes: FAA4 or FAA1

94. fatty-acid--CoA ligase (octadecanoate), ER membrane (reversible) (r_2198_REV), EC 6.2.1.3
   stearoyl-CoA + AMP + diphosphate => CoA + ATP + stearate  (endoplasmic reticulum membrane)
   Genes: FAA4 or FAA1

95. fatty-acid--CoA ligase (octadecenoate), ER membrane (r_2199), EC 6.2.1.3
   CoA + ATP + oleate => oleoyl-CoA + AMP + diphosphate  (endoplasmic reticulum membrane)
   Genes: FAA4 or FAA1

96. fatty-acid--CoA ligase (octadecenoate), ER membrane (reversible) (r_2199_REV), EC 6.2.1.3
   oleoyl-CoA + AMP + diphosphate => CoA + ATP + oleate  (endoplasmic reticulum membrane)
   Genes: FAA4 or FAA1

97. fatty-acid--CoA ligase (dodecanoate), lipid particle (r_2200), EC 6.2.1.3
   CoA + ATP + laurate => diphosphate + AMP + lauroyl-CoA  (lipid particle)
   Genes: FAA1

98. fatty-acid--CoA ligase (dodecanoate), lipid particle (reversible) (r_2200_REV), EC 6.2.1.3
   diphosphate + AMP + lauroyl-CoA => CoA + ATP + laurate  (lipid particle)
   Genes: FAA1

99. fatty-acid--CoA ligase (tetradecanoate), lipid particle (r_2201), EC 6.2.1.3
   CoA + ATP + myristate => diphosphate + AMP + myristoyl-CoA  (lipid particle)
   Genes: FAA4 or FAA1

100. fatty-acid--CoA ligase (tetradecanoate), lipid particle (reversible) (r_2201_REV), EC 6.2.1.3
   diphosphate + AMP + myristoyl-CoA => CoA + ATP + myristate  (lipid particle)
   Genes: FAA4 or FAA1

101. fatty-acid--CoA ligase (hexadecanoate), lipid particle (r_2202), EC 6.2.1.3
   CoA + ATP + palmitate => diphosphate + AMP + palmitoyl-CoA  (lipid particle)
   Genes: FAA4 or FAA1

102. fatty-acid--CoA ligase (hexadecanoate), lipid particle (reversible) (r_2202_REV), EC 6.2.1.3
   diphosphate + AMP + palmitoyl-CoA => CoA + ATP + palmitate  (lipid particle)
   Genes: FAA4 or FAA1

103. fatty-acid--CoA ligase (hexadecenoate), lipid particle (r_2203), EC 6.2.1.3
   CoA + ATP + palmitoleate => diphosphate + AMP + palmitoleoyl-CoA(4-)  (lipid particle)
   Genes: FAA4 or FAA1

104. fatty-acid--CoA ligase (hexadecenoate), lipid particle (reversible) (r_2203_REV), EC 6.2.1.3
   diphosphate + AMP + palmitoleoyl-CoA(4-) => CoA + ATP + palmitoleate  (lipid particle)
   Genes: FAA4 or FAA1

105. fatty-acid--CoA ligase (octadecanoate), lipid particle (r_2204), EC 6.2.1.3
   CoA + ATP + stearate => diphosphate + AMP + stearoyl-CoA  (lipid particle)
   Genes: FAA4 or FAA1

106. fatty-acid--CoA ligase (octadecanoate), lipid particle (reversible) (r_2204_REV), EC 6.2.1.3
   diphosphate + AMP + stearoyl-CoA => CoA + ATP + stearate  (lipid particle)
   Genes: FAA4 or FAA1

107. fatty-acid--CoA ligase (octadecenoate), lipid particle (r_2205), EC 6.2.1.3
   CoA + ATP + oleate => diphosphate + AMP + oleoyl-CoA  (lipid particle)
   Genes: FAA4 or FAA1

108. fatty-acid--CoA ligase (octadecenoate), lipid particle (reversible) (r_2205_REV), EC 6.2.1.3
   diphosphate + AMP + oleoyl-CoA => CoA + ATP + oleate  (lipid particle)
   Genes: FAA4 or FAA1

109. fatty-acid--CoA ligase (arachidate), cell envelope (r_2209), EC 6.2.1.3
   ATP + CoA + arachidate => AMP + diphosphate + icosanoyl-CoA  (cell envelope)
   Genes: FAA3

110. fatty-acid--CoA ligase (arachidate), cell envelope (reversible) (r_2209_REV), EC 6.2.1.3
   AMP + diphosphate + icosanoyl-CoA => ATP + CoA + arachidate  (cell envelope)
   Genes: FAA3

111. fatty-acid--CoA ligase (behenate), cell envelope (r_2210), EC 6.2.1.3
   ATP + CoA + behenate => AMP + diphosphate + docosanoyl-CoA  (cell envelope)
   Genes: FAA3

112. fatty-acid--CoA ligase (behenate), cell envelope (reversible) (r_2210_REV), EC 6.2.1.3
   AMP + diphosphate + docosanoyl-CoA => ATP + CoA + behenate  (cell envelope)
   Genes: FAA3

113. fatty-acid--CoA ligase (lignoceric acid), cell envelope (r_2211), EC 6.2.1.3
   ATP + CoA + lignoceric acid => AMP + diphosphate + tetracosanoyl-CoA  (cell envelope)
   Genes: FAA3

114. fatty-acid--CoA ligase (lignoceric acid), cell envelope (reversible) (r_2211_REV), EC 6.2.1.3
   AMP + diphosphate + tetracosanoyl-CoA => ATP + CoA + lignoceric acid  (cell envelope)
   Genes: FAA3

115. fatty-acid--CoA ligase (cerotic acid), cell envelope (r_2212), EC 6.2.1.3
   ATP + CoA + cerotic acid => AMP + diphosphate + hexacosanoyl-CoA  (cell envelope)
   Genes: FAA3

116. fatty-acid--CoA ligase (cerotic acid), cell envelope (reversible) (r_2212_REV), EC 6.2.1.3
   AMP + diphosphate + hexacosanoyl-CoA => ATP + CoA + cerotic acid  (cell envelope)
   Genes: FAA3